Protein sumoylation in Stachybotrys chlorohalonatus IBT 40285

Class: Protein modification. Proteins placed by automatic annotation (unreviewed entries).

Other members. Genes: S40285_01953 (A0A084QIG3), S40285_00467 (A0A084QNC0), S40285_01590 (A0A084QW74)
